A KEGG organism pathway
Organism: Dehalogenimonas lykanthroporepellens (Prokaryotes > Bacteria > Chloroflexota > Dehalogenimonas)
Derived from the reference map by orthology, which does not show that the pathway is active here.

## Reactions
- Malonyl-[acp] methyl ester => 3-Ketoglutaryl-[acp] methyl ester. Malonyl-[acp] methyl ester + Malonyl-[acyl-carrier protein] <=> 3-Ketoglutaryl-[acp] methyl ester + CO2 + Acyl-carrier protein (R10115, EC 2.3.1.179). Catalysed by 3-oxoacyl-[acyl-carrier-protein] synthase II: Dehly_0979.
- 3-Ketoglutaryl-[acp] methyl ester => 3-Hydroxyglutaryl-[acp] methyl ester. 3-Ketoglutaryl-[acp] methyl ester + NADPH + H+ <=> 3-Hydroxyglutaryl-[acp] methyl ester + NADP+ (R10116, EC 1.1.1.100). Catalysed by 3-oxoacyl-[acyl-carrier protein] reductase: Dehly_0303.
- Glutaryl-[acp] methyl ester => 3-Ketopimeloyl-[acp] methyl ester. Glutaryl-[acp] methyl ester + Malonyl-[acyl-carrier protein] <=> 3-Ketopimeloyl-[acp] methyl ester + CO2 + Acyl-carrier protein (R10119, EC 2.3.1.179). Catalysed by 3-oxoacyl-[acyl-carrier-protein] synthase II: Dehly_0979.
- 3-Ketopimeloyl-[acp] methyl ester => 3-Hydroxypimeloyl-[acp] methyl ester. 3-Ketopimeloyl-[acp] methyl ester + NADPH + H+ <=> 3-Hydroxypimeloyl-[acp] methyl ester + NADP+ (R10120, EC 1.1.1.100). Catalysed by 3-oxoacyl-[acyl-carrier protein] reductase: Dehly_0303.
- Biotin => Biotinyl-5'-AMP. ATP + Biotin <=> Diphosphate + Biotinyl-5'-AMP (R01074, EC 6.3.4.15). Catalysed by BirA family transcriptional regulator, biotin operon repressor / biotin---[acetyl-CoA-carboxylase] ligase: Dehly_0846.
- Biotinyl-5'-AMP => Holo-[carboxylase]. Biotinyl-5'-AMP + Apo-[carboxylase] <=> AMP + Holo-[carboxylase] (R05145, EC 6.3.4.15). Catalysed by BirA family transcriptional regulator, biotin operon repressor / biotin---[acetyl-CoA-carboxylase] ligase: Dehly_0846.

This pathway is Biotin metabolism - Dehalogenimonas lykanthroporepellens.
KEGG pathway dly00780
Class: Metabolism > Metabolism of cofactors and vitamins
